Clusters of the STRING functional association network
Organism: Halomonas sp. Soap

TRAP transporter solute receptor, TAXI family, and TRAP C4-dicarboxylate transport system permease, fused DctM-DctQ: AQU82490.1 (C4-dicarboxylate ABC transporter substrate-binding protein); AQU82491.1 (C4-dicarboxylate ABC transporter); AQU83406.1 (Permease); AQU85189.1 (Hypothetical protein); AQU83407.1 (C4-dicarboxylate ABC transporter substrate-binding protein); AQU83408.1 (Hydroxyglutarate oxidase); AQU84070.1 (TRAP ABC transporter substrate-binding protein); AQU84071.1 (C4-dicarboxylate ABC transporter); AQU84095.1 (C4-dicarboxylate ABC transporter); AQU84096.1 (C4-dicarboxylate ABC transporter substrate-binding protein); AQU84144.1 (C4-dicarboxylate ABC transporter permease); AQU84145.1 (C4-dicarboxylate ABC transporter substrate-binding protein); AQU85259.1 (C4-dicarboxylate ABC transporter); AQU84215.1 (Hypothetical protein); AQU84216.1 (IclR family transcriptional regulator); AQU85260.1 (Phenylacetic acid degradation-related protein); AQU84555.1 (C4-dicarboxylate ABC transporter permease); AQU84556.1 (C4-dicarboxylate ABC transporter substrate-binding protein); AQU84733.1 (IclR family transcriptional regulator)
TRAP transporter solute receptor, TAXI family, and TRAP C4-dicarboxylate transport system permease, fused DctM-DctQ: AQU82490.1 (C4-dicarboxylate ABC transporter substrate-binding protein); AQU82491.1 (C4-dicarboxylate ABC transporter); AQU83406.1 (Permease); AQU85189.1 (Hypothetical protein); AQU83407.1 (C4-dicarboxylate ABC transporter substrate-binding protein); AQU83408.1 (Hydroxyglutarate oxidase); AQU84070.1 (TRAP ABC transporter substrate-binding protein); AQU84071.1 (C4-dicarboxylate ABC transporter); AQU84095.1 (C4-dicarboxylate ABC transporter); AQU84096.1 (C4-dicarboxylate ABC transporter substrate-binding protein); AQU84144.1 (C4-dicarboxylate ABC transporter permease); AQU84145.1 (C4-dicarboxylate ABC transporter substrate-binding protein); AQU84555.1 (C4-dicarboxylate ABC transporter permease); AQU84556.1 (C4-dicarboxylate ABC transporter substrate-binding protein)
NMT1-like family, and TRAP C4-dicarboxylate transport system permease, fused DctM-DctQ: AQU84070.1 (TRAP ABC transporter substrate-binding protein); AQU84071.1 (C4-dicarboxylate ABC transporter); AQU84095.1 (C4-dicarboxylate ABC transporter); AQU84096.1 (C4-dicarboxylate ABC transporter substrate-binding protein); AQU84144.1 (C4-dicarboxylate ABC transporter permease); AQU84145.1 (C4-dicarboxylate ABC transporter substrate-binding protein)
Peptidoglycan glycosyltransferase activity, and Penicillin-binding Protein dimerisation domain: ftsI (Cell division protein); mrdB (Rod shape-determining protein RodA); mrdA (Penicillin-binding protein 2); mtgA (Monofunctional biosynthetic peptidoglycan transglycosylase); AQU84994.1 (Sporulation protein)
Bacterial transcriptional regulator, and Phenylacetic acid degradation-related domain: AQU85259.1 (C4-dicarboxylate ABC transporter); AQU84215.1 (Hypothetical protein); AQU84216.1 (IclR family transcriptional regulator); AQU85260.1 (Phenylacetic acid degradation-related protein); AQU84733.1 (IclR family transcriptional regulator)
Mixed, incl. Putative MFS transporter YjiJ, and Terpene catabolic process: AQU81777.1 (TRAP ABC transporter substrate-binding protein); AQU81778.1 (C4-dicarboxylate ABC transporter permease); AQU81779.1 (Hypothetical protein); AQU81780.1 (Hypothetical protein); AQU81781.1 (MFS transporter); AQU81782.1 (Sodium-dependent transporter)
GntR, C-terminal, and Prokaryotic lipoprotein-attachment site: AQU81195.1 (Transcriptional regulator GlcC); AQU81532.1 (GntR family transcriptional regulator); B2G49_04505 (Addiction module toxin RelE); AQU81918.1 (GntR family transcriptional regulator); AQU85088.1 (MCD, Malonyl-CoA decarboxylase MCD); AQU81919.1 (Catalyzes the formation of malonyl-CoA from malonate and CoA); AQU81920.1 (Malonate transporter subunit MadL); AQU81921.1 (Malonate transporter subunit MadM); AQU81934.1 (GntR family transcriptional regulator); AQU81952.1 (GntR family transcriptional regulator); AQU83409.1 (GntR family transcriptional regulator); AQU83430.1 (GntR family transcriptional regulator); AQU83793.1 (Hypothetical protein); AQU83794.1 (Sodium:proline symporter); AQU83795.1 (GntR family transcriptional regulator); AQU83874.1 (GntR family transcriptional regulator); AQU83876.1 (GntR family transcriptional regulator); AQU83899.1 (GntR family transcriptional regulator); AQU85230.1 (GntR family transcriptional regulator); AQU84077.1 (GntR family transcriptional regulator); AQU84162.1 (Hypothetical protein); AQU84377.1 (GntR family transcriptional regulator)
GntR, C-terminal: AQU81195.1 (Transcriptional regulator GlcC); AQU81532.1 (GntR family transcriptional regulator); AQU81934.1 (GntR family transcriptional regulator); AQU81952.1 (GntR family transcriptional regulator); AQU83409.1 (GntR family transcriptional regulator); AQU83430.1 (GntR family transcriptional regulator); AQU83874.1 (GntR family transcriptional regulator); AQU83876.1 (GntR family transcriptional regulator); AQU83899.1 (GntR family transcriptional regulator); AQU85230.1 (GntR family transcriptional regulator); AQU84077.1 (GntR family transcriptional regulator); AQU84162.1 (Hypothetical protein); AQU84377.1 (GntR family transcriptional regulator)
GntR, C-terminal: AQU81934.1 (GntR family transcriptional regulator); AQU81952.1 (GntR family transcriptional regulator); AQU83409.1 (GntR family transcriptional regulator); AQU83430.1 (GntR family transcriptional regulator); AQU83876.1 (GntR family transcriptional regulator); AQU84162.1 (Hypothetical protein); AQU84377.1 (GntR family transcriptional regulator)
Mixed, incl. Prokaryotic lipoprotein-attachment site, and Dicarboxylic acid transmembrane transporter activity: B2G49_04505 (Addiction module toxin RelE); AQU81918.1 (GntR family transcriptional regulator); AQU85088.1 (MCD, Malonyl-CoA decarboxylase MCD); AQU81919.1 (Catalyzes the formation of malonyl-CoA from malonate and CoA); AQU81920.1 (Malonate transporter subunit MadL); AQU81921.1 (Malonate transporter subunit MadM)
Mixed, incl. Bordetella uptake gene, and Protein of unknown function DUF112, transmembrane: AQU81253.1 (Hypothetical protein); AQU81254.1 (Bordetella uptake protein); AQU81255.1 (Hypothetical protein); AQU81256.1 (Hypothetical protein); AQU81442.1 (ABC transporter permease); AQU81443.1 (Gamma-glutamyltransferase); AQU81444.1 (Hypothetical protein); AQU81445.1 (Hypothetical protein); AQU81446.1 (Hypothetical protein); AQU81447.1 (Transporter); AQU81448.1 (Chromate transporter); AQU81449.1 (GntR family transcriptional regulator); AQU81450.1 (Hypothetical protein); AQU81581.1 (aminoacyl-tRNA deacylase); AQU81583.1 (Serine protein kinase RIO); AQU85051.1 (Ammonia monooxygenase); AQU81584.1 (Multidrug ABC transporter ATP-binding protein); AQU81585.1 (NAD(P)-dependent alcohol dehydrogenase); AQU82717.1 (Tricarboxylate transporter); AQU85145.1 (Tricarboxylate transporter); AQU82718.1 (4-oxalomesaconate tautomerase); AQU83662.1 (Aspartate aminotransferase); AQU83663.1 (Hypothetical protein); AQU83664.1 (Thioesterase); AQU83665.1 (Hypothetical protein); AQU83666.1 (Hypothetical protein); AQU83667.1 (Rossman fold protein, TIGR00730 family); AQU83837.1 (Hypothetical protein); AQU83838.1 (Hypothetical protein); AQU83839.1 (Hypothetical protein); AQU83840.1 (Hypothetical protein); AQU83923.1 (Tripartite tricarboxylate transporter TctA family protein); AQU83924.1 (Hypothetical protein); AQU83925.1 (GntR family transcriptional regulator); AQU83929.1 (C4-dicarboxylate ABC transporter permease); AQU83930.1 (Hypothetical protein); AQU83931.1 (C4-dicarboxylate ABC transporter permease); AQU84035.1 (Hypothetical protein); AQU85244.1 (Hypothetical protein); AQU84040.1 (Hypothetical protein); AQU84230.1 (Transporter); AQU84231.1 (TctB protein); AQU84232.1 (Tricarboxylic transporter); AQU84233.1 (Response regulator); AQU85261.1 (Histidine kinase); AQU84234.1 (Hypothetical protein); AQU84395.1 (C4-dicarboxylate ABC transporter permease); AQU84396.1 (Hypothetical protein); AQU84397.1 (Bordetella uptake protein); AQU84649.1 (Recombinase RecA); AQU84749.1 (Recombinase RecA); AQU84750.1 (Tricarboxylate transporter family protein); AQU84751.1 (Hypothetical protein)
Mixed, incl. Bordetella uptake gene, and Protein of unknown function DUF112, transmembrane: AQU81254.1 (Bordetella uptake protein); AQU81255.1 (Hypothetical protein); AQU81256.1 (Hypothetical protein); AQU81442.1 (ABC transporter permease); AQU81443.1 (Gamma-glutamyltransferase); AQU81444.1 (Hypothetical protein); AQU81445.1 (Hypothetical protein); AQU81446.1 (Hypothetical protein); AQU81447.1 (Transporter); AQU81448.1 (Chromate transporter); AQU81449.1 (GntR family transcriptional regulator); AQU81450.1 (Hypothetical protein); AQU82717.1 (Tricarboxylate transporter); AQU85145.1 (Tricarboxylate transporter); AQU82718.1 (4-oxalomesaconate tautomerase); AQU83837.1 (Hypothetical protein); AQU83838.1 (Hypothetical protein); AQU83839.1 (Hypothetical protein); AQU83840.1 (Hypothetical protein); AQU83923.1 (Tripartite tricarboxylate transporter TctA family protein); AQU83924.1 (Hypothetical protein); AQU83925.1 (GntR family transcriptional regulator); AQU83929.1 (C4-dicarboxylate ABC transporter permease); AQU83930.1 (Hypothetical protein); AQU83931.1 (C4-dicarboxylate ABC transporter permease); AQU84035.1 (Hypothetical protein); AQU85244.1 (Hypothetical protein); AQU84040.1 (Hypothetical protein); AQU84230.1 (Transporter); AQU84231.1 (TctB protein); AQU84232.1 (Tricarboxylic transporter); AQU84233.1 (Response regulator); AQU85261.1 (Histidine kinase); AQU84234.1 (Hypothetical protein); AQU84395.1 (C4-dicarboxylate ABC transporter permease); AQU84396.1 (Hypothetical protein); AQU84397.1 (Bordetella uptake protein); AQU84649.1 (Recombinase RecA); AQU84749.1 (Recombinase RecA); AQU84750.1 (Tricarboxylate transporter family protein); AQU84751.1 (Hypothetical protein)
Mixed, incl. Bordetella uptake gene, and Protein of unknown function DUF112, transmembrane: AQU81254.1 (Bordetella uptake protein); AQU81255.1 (Hypothetical protein); AQU81256.1 (Hypothetical protein); AQU81442.1 (ABC transporter permease); AQU81443.1 (Gamma-glutamyltransferase); AQU81444.1 (Hypothetical protein); AQU81445.1 (Hypothetical protein); AQU81446.1 (Hypothetical protein); AQU81447.1 (Transporter); AQU81448.1 (Chromate transporter); AQU81449.1 (GntR family transcriptional regulator); AQU81450.1 (Hypothetical protein); AQU82717.1 (Tricarboxylate transporter); AQU85145.1 (Tricarboxylate transporter); AQU82718.1 (4-oxalomesaconate tautomerase); AQU83837.1 (Hypothetical protein); AQU83838.1 (Hypothetical protein); AQU83839.1 (Hypothetical protein); AQU83840.1 (Hypothetical protein); AQU83929.1 (C4-dicarboxylate ABC transporter permease); AQU83930.1 (Hypothetical protein); AQU83931.1 (C4-dicarboxylate ABC transporter permease); AQU84035.1 (Hypothetical protein); AQU85244.1 (Hypothetical protein); AQU84040.1 (Hypothetical protein); AQU84230.1 (Transporter); AQU84231.1 (TctB protein); AQU84232.1 (Tricarboxylic transporter); AQU84395.1 (C4-dicarboxylate ABC transporter permease); AQU84396.1 (Hypothetical protein); AQU84397.1 (Bordetella uptake protein); AQU84649.1 (Recombinase RecA); AQU84749.1 (Recombinase RecA); AQU84750.1 (Tricarboxylate transporter family protein); AQU84751.1 (Hypothetical protein)
Bordetella uptake gene, and Protein of unknown function DUF112, transmembrane: AQU81254.1 (Bordetella uptake protein); AQU81255.1 (Hypothetical protein); AQU81256.1 (Hypothetical protein); AQU82717.1 (Tricarboxylate transporter); AQU85145.1 (Tricarboxylate transporter); AQU82718.1 (4-oxalomesaconate tautomerase); AQU83837.1 (Hypothetical protein); AQU83838.1 (Hypothetical protein); AQU83839.1 (Hypothetical protein); AQU83840.1 (Hypothetical protein); AQU83929.1 (C4-dicarboxylate ABC transporter permease); AQU83930.1 (Hypothetical protein); AQU83931.1 (C4-dicarboxylate ABC transporter permease); AQU84035.1 (Hypothetical protein); AQU85244.1 (Hypothetical protein); AQU84040.1 (Hypothetical protein); AQU84230.1 (Transporter); AQU84231.1 (TctB protein); AQU84232.1 (Tricarboxylic transporter); AQU84395.1 (C4-dicarboxylate ABC transporter permease); AQU84396.1 (Hypothetical protein); AQU84397.1 (Bordetella uptake protein); AQU84649.1 (Recombinase RecA); AQU84749.1 (Recombinase RecA); AQU84750.1 (Tricarboxylate transporter family protein); AQU84751.1 (Hypothetical protein)
Tripartite tricarboxylate transporter family receptor, and Protein of unknown function DUF112, transmembrane: AQU81254.1 (Bordetella uptake protein); AQU81255.1 (Hypothetical protein); AQU81256.1 (Hypothetical protein); AQU83929.1 (C4-dicarboxylate ABC transporter permease); AQU83930.1 (Hypothetical protein); AQU83931.1 (C4-dicarboxylate ABC transporter permease); AQU84035.1 (Hypothetical protein); AQU85244.1 (Hypothetical protein); AQU84040.1 (Hypothetical protein); AQU84230.1 (Transporter); AQU84231.1 (TctB protein); AQU84232.1 (Tricarboxylic transporter); AQU84395.1 (C4-dicarboxylate ABC transporter permease); AQU84396.1 (Hypothetical protein); AQU84397.1 (Bordetella uptake protein); AQU84649.1 (Recombinase RecA); AQU84749.1 (Recombinase RecA); AQU84750.1 (Tricarboxylate transporter family protein); AQU84751.1 (Hypothetical protein)
Tripartite tricarboxylate transporter family receptor, and Protein of unknown function DUF112, transmembrane: AQU81254.1 (Bordetella uptake protein); AQU81255.1 (Hypothetical protein); AQU81256.1 (Hypothetical protein); AQU83929.1 (C4-dicarboxylate ABC transporter permease); AQU83930.1 (Hypothetical protein); AQU83931.1 (C4-dicarboxylate ABC transporter permease); AQU84035.1 (Hypothetical protein); AQU85244.1 (Hypothetical protein); AQU84040.1 (Hypothetical protein); AQU84230.1 (Transporter); AQU84231.1 (TctB protein); AQU84232.1 (Tricarboxylic transporter); AQU84649.1 (Recombinase RecA)
Tripartite tricarboxylate transporter family receptor, and Protein of unknown function DUF112, transmembrane: AQU83929.1 (C4-dicarboxylate ABC transporter permease); AQU83930.1 (Hypothetical protein); AQU83931.1 (C4-dicarboxylate ABC transporter permease); AQU84035.1 (Hypothetical protein); AQU85244.1 (Hypothetical protein); AQU84040.1 (Hypothetical protein)
Mixed, incl. Chromate transport, and Gamma-glutamyltranspeptidase: AQU81443.1 (Gamma-glutamyltransferase); AQU81444.1 (Hypothetical protein); AQU81445.1 (Hypothetical protein); AQU81446.1 (Hypothetical protein); AQU81447.1 (Transporter); AQU81448.1 (Chromate transporter)
Mostly uncharacterized, incl. LOG family, and RIO1 family: AQU81581.1 (aminoacyl-tRNA deacylase); AQU81583.1 (Serine protein kinase RIO); AQU85051.1 (Ammonia monooxygenase); AQU81584.1 (Multidrug ABC transporter ATP-binding protein); AQU81585.1 (NAD(P)-dependent alcohol dehydrogenase); AQU83662.1 (Aspartate aminotransferase); AQU83663.1 (Hypothetical protein); AQU83664.1 (Thioesterase); AQU83665.1 (Hypothetical protein); AQU83666.1 (Hypothetical protein); AQU83667.1 (Rossman fold protein, TIGR00730 family)
Mixed, incl. LOG family, and Thioesterase superfamily: AQU83662.1 (Aspartate aminotransferase); AQU83663.1 (Hypothetical protein); AQU83664.1 (Thioesterase); AQU83665.1 (Hypothetical protein); AQU83666.1 (Hypothetical protein); AQU83667.1 (Rossman fold protein, TIGR00730 family)
Mixed, incl. RIO1 family, and Aminoacyl-tRNA editing domain: AQU81581.1 (aminoacyl-tRNA deacylase); AQU81583.1 (Serine protein kinase RIO); AQU85051.1 (Ammonia monooxygenase); AQU81584.1 (Multidrug ABC transporter ATP-binding protein); AQU81585.1 (NAD(P)-dependent alcohol dehydrogenase)
Mixed, incl. LysE type translocator, and Major Facilitator Superfamily: B2G49_01560 (Amino acid oxidase); AQU81590.1 (Transcriptional regulator); AQU81591.1 (Lysine transporter LysE); B2G49_04345 (Hypothetical protein); AQU81893.1 (Hypothetical protein); AQU81894.1 (Hypothetical protein); AQU81895.1 (Hypothetical protein); AQU81896.1 (Hypothetical protein); AQU85100.1 (Threonine transporter RhtB); AQU82649.1 (Lysine transporter LysE); AQU82650.1 (Hypothetical protein); AQU85142.1 (Threonine transporter RhtB); AQU82729.1 (AsnC family transcriptional regulator); AQU82730.1 (Lysine transporter LysE); AQU82781.1 (Lysine transporter LysE); AQU82782.1 (DUF4440 domain-containing protein); AQU82783.1 (Group II intron reverse transcriptase/maturase); AQU83141.1 (Transcriptional regulator); AQU83142.1 (Lysine transporter LysE); AQU83143.1 (Hypothetical protein); AQU83145.1 (GNAT family N-acetyltransferase); AQU83146.1 (Alkylphosphonate utilization protein); AQU83147.1 (Haloacid dehalogenase, type II); AQU83148.1 (MFS transporter); AQU83151.1 (Hypothetical protein); B2G49_11680 (GNAT family N-acetyltransferase); AQU83164.1 (Glyoxalase/bleomycin resistance/extradiol dioxygenase family protein); AQU85178.1 (Hypothetical protein); AQU83165.1 (Hypothetical protein); AQU83166.1 (Carbon-nitrogen hydrolase family protein); AQU83167.1 (Lysine transporter LysE); AQU84139.1 (Lysine transporter LysE); AQU84960.1 (Lysine transporter LysE); AQU84961.1 (GntR family transcriptional regulator)
Mixed, incl. LysE type translocator, and Major Facilitator Superfamily: B2G49_01560 (Amino acid oxidase); AQU81590.1 (Transcriptional regulator); AQU81591.1 (Lysine transporter LysE); AQU85100.1 (Threonine transporter RhtB); AQU82649.1 (Lysine transporter LysE); AQU82650.1 (Hypothetical protein); AQU85142.1 (Threonine transporter RhtB); AQU82729.1 (AsnC family transcriptional regulator); AQU82730.1 (Lysine transporter LysE); AQU82781.1 (Lysine transporter LysE); AQU82782.1 (DUF4440 domain-containing protein); AQU82783.1 (Group II intron reverse transcriptase/maturase); AQU83141.1 (Transcriptional regulator); AQU83142.1 (Lysine transporter LysE); AQU83143.1 (Hypothetical protein); AQU83145.1 (GNAT family N-acetyltransferase); AQU83146.1 (Alkylphosphonate utilization protein); AQU83147.1 (Haloacid dehalogenase, type II); AQU83148.1 (MFS transporter); AQU83151.1 (Hypothetical protein); B2G49_11680 (GNAT family N-acetyltransferase); AQU83164.1 (Glyoxalase/bleomycin resistance/extradiol dioxygenase family protein); AQU85178.1 (Hypothetical protein); AQU83165.1 (Hypothetical protein); AQU83166.1 (Carbon-nitrogen hydrolase family protein); AQU83167.1 (Lysine transporter LysE); AQU84139.1 (Lysine transporter LysE); AQU84960.1 (Lysine transporter LysE); AQU84961.1 (GntR family transcriptional regulator)
Mixed, incl. LysE type translocator, and NYN domain: B2G49_01560 (Amino acid oxidase); AQU81590.1 (Transcriptional regulator); AQU81591.1 (Lysine transporter LysE); AQU85100.1 (Threonine transporter RhtB); AQU82649.1 (Lysine transporter LysE); AQU82650.1 (Hypothetical protein); AQU85142.1 (Threonine transporter RhtB); AQU82729.1 (AsnC family transcriptional regulator); AQU82730.1 (Lysine transporter LysE); AQU82781.1 (Lysine transporter LysE); AQU82782.1 (DUF4440 domain-containing protein); AQU82783.1 (Group II intron reverse transcriptase/maturase); AQU83141.1 (Transcriptional regulator); AQU83142.1 (Lysine transporter LysE); AQU83143.1 (Hypothetical protein); AQU83145.1 (GNAT family N-acetyltransferase); AQU83146.1 (Alkylphosphonate utilization protein); AQU83147.1 (Haloacid dehalogenase, type II); AQU83148.1 (MFS transporter); AQU83151.1 (Hypothetical protein); AQU84139.1 (Lysine transporter LysE); AQU84960.1 (Lysine transporter LysE); AQU84961.1 (GntR family transcriptional regulator)
LysE type translocator, and NYN domain: AQU81590.1 (Transcriptional regulator); AQU81591.1 (Lysine transporter LysE); AQU85100.1 (Threonine transporter RhtB); AQU82649.1 (Lysine transporter LysE); AQU82650.1 (Hypothetical protein); AQU85142.1 (Threonine transporter RhtB); AQU82729.1 (AsnC family transcriptional regulator); AQU82730.1 (Lysine transporter LysE); AQU83151.1 (Hypothetical protein); AQU84139.1 (Lysine transporter LysE); AQU84960.1 (Lysine transporter LysE); AQU84961.1 (GntR family transcriptional regulator)
LysE type translocator, and Aminotransferase class-V: AQU85100.1 (Threonine transporter RhtB); AQU85142.1 (Threonine transporter RhtB); AQU83151.1 (Hypothetical protein); AQU84139.1 (Lysine transporter LysE); AQU84960.1 (Lysine transporter LysE); AQU84961.1 (GntR family transcriptional regulator)
Mixed, incl. Protein YjdM, and 5-nucleotidase activity: AQU83141.1 (Transcriptional regulator); AQU83142.1 (Lysine transporter LysE); AQU83143.1 (Hypothetical protein); AQU83145.1 (GNAT family N-acetyltransferase); AQU83146.1 (Alkylphosphonate utilization protein); AQU83147.1 (Haloacid dehalogenase, type II); AQU83148.1 (MFS transporter)
Mixed, incl. L-methylmalonyl-CoA metabolic process, and Carbon-nitrogen hydrolase: B2G49_11680 (GNAT family N-acetyltransferase); AQU83164.1 (Glyoxalase/bleomycin resistance/extradiol dioxygenase family protein); AQU85178.1 (Hypothetical protein); AQU83165.1 (Hypothetical protein); AQU83166.1 (Carbon-nitrogen hydrolase family protein); AQU83167.1 (Lysine transporter LysE)
Mixed, incl. Capsule polysaccharide biosynthesis, and Phosphotransferase enzyme family: B2G49_04345 (Hypothetical protein); AQU81893.1 (Hypothetical protein); AQU81894.1 (Hypothetical protein); AQU81895.1 (Hypothetical protein); AQU81896.1 (Hypothetical protein)
Mostly uncharacterized, incl. Magnesium chelatase activity, and Oxidoreductase molybdopterin binding domain: AQU83989.1 (Hypothetical protein); AQU83990.1 (Hypothetical protein); AQU83991.1 (Hypothetical protein); AQU83992.1 (Hypothetical protein); AQU85240.1 (Hypothetical protein); AQU83993.1 (Hypothetical protein); AQU83994.1 (Hypothetical protein); AQU83995.1 (Hypothetical protein); AQU83996.1 (Hypothetical protein); AQU83997.1 (Hypothetical protein); AQU83998.1 (Hypothetical protein); AQU84094.1 (Glucose-inhibited division protein B); AQU84097.1 (Carnitine dehydratase)
Mixed, incl. Magnesium chelatase activity, and Signal: AQU83990.1 (Hypothetical protein); AQU83991.1 (Hypothetical protein); AQU83992.1 (Hypothetical protein); AQU85240.1 (Hypothetical protein); AQU83993.1 (Hypothetical protein); AQU83994.1 (Hypothetical protein); AQU83995.1 (Hypothetical protein)
Mixed, incl. Peptidase M23, and Tail specific protease: AQU81457.1 (Peptidase M23); AQU85121.1 (Peptidase M23); AQU83594.1 (Cell division protein FtsX); ftsE (Cell division ATP-binding protein FtsE); AQU85209.1 (16S rRNA (guanine(966)-N(2))-methyltransferase RsmD); AQU83597.1 (Cell division protein ZapB); AQU84529.1 (Peptidase S41); AQU84530.1 (Peptidase M23)
Mostly uncharacterized, incl. Viral process, and Response to bacterium: B2G49_13235 (Hypothetical protein); AQU83449.1 (The pI protein of filamentous phages is involved in morphogenesis and ); AQU83450.1 (Hypothetical protein); AQU83451.1 (Hypothetical protein); AQU83452.1 (Integrase); AQU84896.1 (Hypothetical protein); AQU84897.1 (Hypothetical protein); AQU84898.1 (Hypothetical protein); AQU84899.1 (Hypothetical protein); AQU85310.1 (Hypothetical protein); AQU84900.1 (Hypothetical protein); AQU84901.1 (Hypothetical protein); AQU84902.1 (Hypothetical protein); AQU84903.1 (Hypothetical protein); AQU84904.1 (Hypothetical protein); AQU84905.1 (Hypothetical protein); AQU84906.1 (Hypothetical protein); AQU84907.1 (Hypothetical protein); AQU84908.1 (Hypothetical protein); AQU84909.1 (Hypothetical protein); AQU84910.1 (Hypothetical protein); AQU84911.1 (Hypothetical protein); AQU84912.1 (Hypothetical protein); AQU84913.1 (Hypothetical protein); AQU85311.1 (Addiction module toxin, HicA family); AQU84914.1 (Late control protein); AQU84915.1 (Oxidoreductase); AQU84916.1 (Phage tail tape measure protein); AQU84917.1 (Acetyltransferase); AQU85312.1 (Hypothetical protein); AQU84918.1 (Phage major tail tube protein); AQU84919.1 (Phage tail protein); AQU84920.1 (Hypothetical protein); AQU84921.1 (Hypothetical protein); AQU84922.1 (Hypothetical protein); AQU84923.1 (Hypothetical protein); AQU84924.1 (Phage tail protein I); AQU84925.1 (Baseplate assembly protein); AQU84926.1 (Hypothetical protein); AQU84927.1 (Hypothetical protein); AQU84928.1 (Phage virion morphogenesis protein); AQU84929.1 (Hypothetical protein); AQU84930.1 (Hypothetical protein); AQU84931.1 (Lysozyme); AQU84932.1 (Hypothetical protein); AQU84933.1 (Phage tail protein); AQU84934.1 (Hypothetical protein); AQU84935.1 (Hypothetical protein); AQU84936.1 (Phage major capsid protein, P2 family); AQU84937.1 (GPO family capsid scaffolding protein); AQU85313.1 (Terminase); AQU84938.1 (Phage portal protein); AQU84939.1 (Hypothetical protein)
